Adenosylcobalamin biosynthesis in Sphingorhabdus contaminans

Class: Cofactor biosynthesis. Proteins placed by automatic annotation (unreviewed entries).

Sub-pathway: adenosylcobalamin from cob(II)yrinate a,c-diamide
Step 2 of 7: corrinoid adenosyltransferase (EC 2.5.1.17). Genes: FOM92_08755 (A0A553W9D0)
  2 cob(II)alamin + reduced [electron-transfer flavoprotein] + 2 ATP = 2 adenosylcob(III)alamin + 2 triphosphate + oxidized [electron-transfer flavoprotein] + 3 H(+) [RHEA:28671]
  2 cob(II)yrinate a,c diamide + reduced [electron-transfer flavoprotein] + 2 ATP = 2 adenosylcob(III)yrinate a,c-diamide + 2 triphosphate + oxidized [electron-transfer flavoprotein] + 3 H(+) [RHEA:11528]
